One subsystem of KBase model GCF_000789255.1, a genome-scale metabolic model of Geoglobus acetivorans: 3 reactions and 7 genes.
The model file names no subsystems; reactions are grouped by the subsystem or pathway that their identifiers have in BiGG, VMH, KEGG or MetaCyc, so a group may be only a fragment of its pathway.

- 3-Hydroxypropanoyl-CoA ⇌ H2O + Acrylyl-CoA in the cytosol. 3-Hydroxypropionyl-CoA hydro-lyase (EC 4.2.1.116, 4.2.1.17), encoded by GACE_RS00240 and GACE_RS06305 and GACE_RS03885 and GACE_RS08330 and GACE_RS03900 and GACE_RS07375 and GACE_RS03960.
- L-Aspartate + H+ → CO2 + beta-Alanine in the cytosol. L-aspartate 1-carboxy-lyase (beta-alanine-forming) (EC 4.1.1.11, 4.1.1.15), no gene assigned.
- ATP + beta-Alanine + Pantoate → PPi + AMP + 2 H+ + PAN in the cytosol. (R)-Pantoate:beta-alanine ligase (AMP-forming) (EC 6.3.2.1), no gene assigned.

Genes: GACE_RS00240, GACE_RS06305, GACE_RS03885, GACE_RS08330, GACE_RS03900, GACE_RS07375, GACE_RS03960

Subsystem: beta-Alanine metabolism